Folate biosynthesis in Asticcacaulis excentricus CB 48
Subsystem of EMBL GEMs Asticcacaulis excentricus CB 48, a genome-scale metabolic model of Asticcacaulis excentricus CB 48. It holds 3 reactions and 2 genes.
The model file names no subsystems; reactions are grouped by the subsystem or pathway that their identifiers have in BiGG, VMH, KEGG or MetaCyc, so a group may be only a fragment of its pathway.

reaction | equation | compartment | EC | gene rule | PMID
Dihydroneopterin aldolase | Dihydroneopterin -> Glycolaldehyde + 2 Amino 4 hydroxy 6 hydroxymethyl 7 8 dihydropteridine | cytosol | - | - | -
Dihydropteroate synthase | 4-Aminobenzoate + 2 Amino 4 hydroxy 6 hydroxymethyl 7 8 dihydropteridine -> Dihydropteroate + H2O | cytosol | - | WP_013479275.1 | -
PABB | Chorismate + Ammonium -> 4-amino-4-deoxychorismate + H2O | cytosol | 2.6.1.85 | WP_013477960.1 | -

Genes: WP_013479275.1, WP_013477960.1